Organism: Octopus sinensis. Proteins placed by automatic annotation (unreviewed entries).

Other members. Genes: LOC115221970 (A0A6P7TA86)

Pathway: polypeptide chain elongation (protein biosynthesis) in Octopus sinensis.
